One subsystem of KBase model GCF_001652565.1, a genome-scale metabolic model of Shinella sp. HZN7: 12 reactions and 35 genes.
The model file names no subsystems; reactions are grouped by the subsystem or pathway that their identifiers have in BiGG, VMH, KEGG or MetaCyc, so a group may be only a fragment of its pathway.

reaction | equation | compartment | EC | gene rule | PMID
hydrogenase (ubiquinone-8: 2 protons) | 2 H+ [cytosol] + H2 [cytosol] + Ubiquinone-8 [cytosol] -> 2 H+ [extracellular space] + Ubiquinol-8 [cytosol] | several | 1.18.99.1 | shn_RS17870 and shn_RS00870 | -
succinate dehyrdogenase | FADH2 + Ubiquinone-8 -> FAD + H+ + Ubiquinol-8 | cytosol | - | (shn_RS18655 and shn_RS18660 and shn_RS23390) or shn_RS18670 or shn_RS18665 | -
quinone reductase | NADH + H+ + 2-Demethylmenaquinone 8 -> NAD + 2-Demethylmenaquinol 8 | cytosol | 1.6.5.2, 1.6.5.3 | shn_RS23310 | -
Glucose dehydrogenase (ubiquinone-8 as acceptor) | H2O [cytosol] + D-Glucose [cytosol] + Ubiquinone-8 [extracellular space] -> H+ [cytosol] + GLCN [cytosol] + Ubiquinol-8 [extracellular space] | several | - | shn_RS05260 | -
NAD(P) transhydrogenase | NADH [cytosol] + NADP [cytosol] + 2 H+ [extracellular space] <-> NAD [cytosol] + NADPH [cytosol] + 2 H+ [cytosol] | several | 1.6.1.1 | (shn_RS28890 and shn_RS15585 and shn_RS15590 and shn_RS15580 and shn_RS14660 and shn_RS14655 and shn_RS28895 and shn_RS17510 and shn_RS17505) or shn_RS08055 | -
lactate oxidation | L-Lactate + Ubiquinone-8 -> Pyruvate + Ubiquinol-8 | cytosol | 1.1.2.3 | shn_RS24865 and shn_RS28065 | -
Nitrate reductase (Ubiquinol-8) | 2 H+ [cytosol] + Nitrate [cytosol] + Ubiquinol-8 [cytosol] -> H2O [cytosol] + 2 H+ [extracellular space] + Nitrite [cytosol] + Ubiquinone-8 [cytosol] | several | 1.7.99.4 | shn_RS26475 or shn_RS28200 or (shn_RS28205 and shn_RS28210) | -
Nitrate reductase (Menaquinol-8) | 2 H+ [cytosol] + Nitrate [cytosol] + Menaquinol 8 [cytosol] <-> H2O [cytosol] + 2 H+ [extracellular space] + Nitrite [cytosol] + Menaquinone 8 [cytosol] | several | - | shn_RS26485 or shn_RS26475 or shn_RS28200 | -
NADH dehydrogenase (menaquinone-8 & 0 protons) | NADH + H+ + Menaquinone 8 -> NAD + Menaquinol 8 | cytosol | 1.6.5.3 | shn_RS23310 | -
cytochrome oxidase bd (menaquinol-8: 2 protons) | 0.5 O2 [cytosol] + 2 H+ [cytosol] + Menaquinol 8 [cytosol] -> H2O [cytosol] + 2 H+ [extracellular space] + Menaquinone 8 [cytosol] | several | - | shn_RS12975 or shn_RS26405 or (shn_RS17870 and shn_RS00870) or shn_RS12980 or shn_RS26395 or (shn_RS17865 and shn_RS00875) or shn_RS18670 or shn_RS26390 or shn_RS26400 | -
glycerol-3-phosphate dehydrogenase (menaquinone-8) | Glycerol-3-phosphate + Menaquinone 8 -> Glycerone-phosphate + Menaquinol 8 | cytosol | 1.1.99.5 | shn_RS19035 | -
L-Lactate dehydrogenase (menaquinone) | L-Lactate + Menaquinone 8 -> Pyruvate + Menaquinol 8 | cytosol | 1.1.2.3 | shn_RS24865 and shn_RS28065 | -

Subsystem: Oxidative Phosphorylation